Protoheme biosynthesis in Marinilabilia salmonicolor

Class: Porphyrin-containing compound metabolism. Proteins placed by automatic annotation (unreviewed entries).

Member: coproporphyrinogen III oxidase (coproporphyrin-forming) (EC 1.3.3.15). Genes: DFO77_10476 (A0A368VAX8)
  coproporphyrinogen III + 3 O2 = coproporphyrin III + 3 H2O2 [RHEA:43436]
Member: coproporphyrin ferrochelatase (EC 4.99.1.9). Genes: DFO77_103208 (A0A2T0XMD6)
  Fe-coproporphyrin III + 2 H(+) = coproporphyrin III + Fe(2+) [RHEA:49572]
